UDP-alpha-D-glucuronate biosynthesis in Pan troglodytes

Class: Nucleotide-sugar biosynthesis. Proteins placed by automatic annotation (unreviewed entries).

Sub-pathway: UDP-alpha-D-glucuronate from UDP-alpha-D-glucose
Step 1 of 1: UDP-glucose 6-dehydrogenase (EC 1.1.1.22). Genes: UGDH (H2QPC9)
  UDP-alpha-D-glucose + 2 NAD(+) + H2O = UDP-alpha-D-glucuronate + 2 NADH + 3 H(+) [RHEA:23596]

Not placed at a step:
Other members. Genes: UGDH (K7BUM7)
